One subsystem of Gut microbiome atlas model msp_1841, a genome-scale metabolic model of unclassified Alistipes (metagenomic species pangenome msp_1841): 7 reactions.
The model file names no subsystems; reactions are grouped by the subsystem or pathway that their identifiers have in BiGG, VMH, KEGG or MetaCyc, so a group may be only a fragment of its pathway.

1. ATP:pyridoxal 5'-phosphotransferase, EC 2.7.1.35
   ATP + Pyridoxal -> ADP + Pyridoxal phosphate  (cytosol)

2. 4-phospho-D-erythronate:NAD+ 2-oxidoreductase, EC 1.1.1.290
   NAD + 4-Phosphoerythronate <-> NADH + H+ + 2-Oxo-3-hydroxy-4-phosphobutanoate  (cytosol)

3. O-Phospho-4-hydroxy-L-threonine:2-oxoglutarate aminotransferase, EC 2.6.1.52
   2-Oxoglutarate + 4-(Phosphonooxy)-threonine <-> L-Glutamate + 2-Oxo-3-hydroxy-4-phosphobutanoate  (cytosol)

4. O-Phospho-4-hydroxy-L-threonine phospho-lyase (adding water), EC 4.2.3.1
   H2O + 4-(Phosphonooxy)-threonine -> Phosphate + H+ + 4-Hydroxy-L-threonine  (cytosol)

5. NAD-dependent threonine 4-phosphate dehydrogenase, EC 1.1.1.262
   NAD + 4-(Phosphonooxy)-threonine <-> NADH + H+ + 2-Amino-3-oxo-4-phosphonooxybutyrate  (cytosol)

6. rxn05116
   H+ + 2-Amino-3-oxo-4-phosphonooxybutyrate -> CO2 + 3-Amino-2-oxopropyl phosphate  (cytosol)

7. pyridoxine 5'-phosphate synthase, EC 2.6.99.2
   1-deoxy-D-xylulose5-phosphate + 3-Amino-2-oxopropyl phosphate -> 2 H2O + Phosphate + 2 H+ + Pyridoxine phosphate  (cytosol)

Subsystem: Vitamin B6 metabolism